A KEGG organism pathway
Organism: Francisella tularensis subsp. novicida U112 (Prokaryotes > Bacteria > other Gammaproteobacteria > Francisella)
Derived from the reference map by orthology, which does not show that the pathway is active here.

[Genes]
rpoB (AW25_430): DNA-directed RNA polymerase, beta subunit [K03043; EC 2.7.7.6]
rpoC (AW25_431): DNA-directed RNA polymerase, beta' subunit [K03046; EC 2.7.7.6]
rpoA (AW25_1778): DNA-directed RNA polymerase, alpha subunit [K03040; EC 2.7.7.6]
rpoA (AW25_590): DNA-directed RNA polymerase, alpha subunit [K03040; EC 2.7.7.6]
rpoZ (AW25_1414): DNA-directed RNA polymerase, omega subunit [K03060; EC 2.7.7.6]

The pathway described above: RNA polymerase - Francisella tularensis subsp. novicida U112
KEGG pathway ftx03020
Class: Genetic Information Processing > Transcription
